# Ribosome - Glutamicibacter ectropisis
KEGG pathway gey03010
Organism: Glutamicibacter ectropisis (Prokaryotes > Bacteria > Actinomycetota > Glutamicibacter)
Projected from a reference pathway through KEGG orthologs, so not all of it need apply to this organism.
Only part of this genome's gene assignments is listed here.
Class: Genetic Information Processing > Translation

Genes:
rplA (QMQ05_11700): large subunit ribosomal protein L1 [K02863]
rplJ (QMQ05_11695): large subunit ribosomal protein L10 [K02864]
rplK (QMQ05_11705): large subunit ribosomal protein L11 [K02867]
rplN (QMQ05_11565): large subunit ribosomal protein L14 [K02874]
rplO (QMQ05_11525): large subunit ribosomal protein L15 [K02876]
rplP (QMQ05_11600): large subunit ribosomal protein L16 [K02878]
rplQ (QMQ05_11480): large subunit ribosomal protein L17 [K02879]
rplR (QMQ05_11540): large subunit ribosomal protein L18 [K02881]
rplT (QMQ05_05180): large subunit ribosomal protein L20 [K02887]
rplU (QMQ05_08960): large subunit ribosomal protein L21 [K02888]
rplV (QMQ05_11610): large subunit ribosomal protein L22 [K02890]
rplW (QMQ05_11625): large subunit ribosomal protein L23 [K02892]
rplX (QMQ05_11560): large subunit ribosomal protein L24 [K02895]
rpmA (QMQ05_08955): large subunit ribosomal protein L27 [K02899]
rpmB (QMQ05_12795): large subunit ribosomal protein L28 [K02902]
rpmC (QMQ05_11595): large subunit ribosomal protein L29 [K02904]
rplC (QMQ05_11635): large subunit ribosomal protein L3 [K02906]
rpmD (QMQ05_11530): large subunit ribosomal protein L30 [K02907]
rpmF (QMQ05_07215): large subunit ribosomal protein L32 [K02911]
rpmG (QMQ05_12790): large subunit ribosomal protein L33 [K02913]
rpmH (QMQ05_16920): large subunit ribosomal protein L34 [K02914]
rpmI (QMQ05_05175): large subunit ribosomal protein L35 [K02916]
rpmJ (QMQ05_11500): large subunit ribosomal protein L36 [K02919]
ykgO (QMQ05_14075): large subunit ribosomal protein L36 [K02919]
rplE (QMQ05_11555): large subunit ribosomal protein L5 [K02931]
rplL (QMQ05_11690): large subunit ribosomal protein L7/L12 [K02935]
rplI (QMQ05_16685): large subunit ribosomal protein L9 [K02939]
rpsA (QMQ05_09525): small subunit ribosomal protein S1 [K02945]
rpsK (QMQ05_11490): small subunit ribosomal protein S11 [K02948]
rpsL (QMQ05_11665): small subunit ribosomal protein S12 [K02950]
rpsM (QMQ05_11495): small subunit ribosomal protein S13 [K02952]
rpsN (QMQ05_12785): small subunit ribosomal protein S14 [K02954]
rpsO (QMQ05_04770): small subunit ribosomal protein S15 [K02956]
rpsP (QMQ05_07405): small subunit ribosomal protein S16 [K02959]
rpsQ (QMQ05_11590): small subunit ribosomal protein S17 [K02961]
rpsR (QMQ05_16690): small subunit ribosomal protein S18 [K02963]
rpsS (QMQ05_11615): small subunit ribosomal protein S19 [K02965]
rpsB (QMQ05_04440): small subunit ribosomal protein S2 [K02967]
rpsT (QMQ05_08305): 30S ribosomal protein S20 [K02968]
rpsC (QMQ05_11605): small subunit ribosomal protein S3 [K02982]
rpsD (QMQ05_08495): small subunit ribosomal protein S4 [K02986]
rpsE (QMQ05_11535): small subunit ribosomal protein S5 [K02988]
rpsF (QMQ05_16700): small subunit ribosomal protein S6 [K02990]
rpsG (QMQ05_11660): small subunit ribosomal protein S7 [K02992]
rpsH (QMQ05_11550): small subunit ribosomal protein S8 [K02994]
rpsI (QMQ05_11450): small subunit ribosomal protein S9 [K02996]
